phaeogem Undaria pinnatifida: L-valine biosynthesis
Organism: Undaria pinnatifida
4 reactions and 31 genes.

1. (S)-2-acetolactate pyruvate-lyase (carboxylating)
   H+ + 2 pyruvate -> (S)-2-acetolactate + CO2  (cytosol)
   Genes: (predicted_E_fasciculatus_M_contig739_17074_1_vs_UNPIN3877) or (predicted_Ecto_sp1_M_contig5239_12757_1_vs_UNPIN3877) or (predicted_Ecto_sp1_M_contig3772_9924_1_vs_UNPIN3877) or (predicted_H_elongata_contig20719_5940_1_vs_UNPIN3877) or (predicted_E_crouaniorum_2c_M_contig239_7143_1_vs_UNPIN3877) or (predicted_H_paniculata_contig57601_13336_1_vs_UNPIN3877) or (predicted_Ecto_sp3_F_contig67_14774_1_vs_UNPIN3877) or (predicted_Ecto_sp5_F_contig11843_1344_1_vs_UNPIN3877) or (predicted_L_elsbetiae_contig361_10574_1_vs_UNPIN3877) or (predicted_S_latissima_F_contig2461_7719_1_vs_UNPIN3877) or (predicted_D_herbacea_M_contig1445_2624_1_vs_UNPIN3877) or (predicted_E_fasciculatus_M_contig203_6781_1_vs_UNPIN3877) or (predicted_H_elongata_contig31_9179_1_vs_UNPIN3877) or (predicted_D_herbacea_M_contig982_16200_1_vs_UNPIN3877) or (predicted_Ecto_sp2_M_contig11437_1109_1_vs_UNPIN3877) or (predicted_Ecto_sp2_M_contig1187_1413_1_vs_UNPIN3877) or (predicted_Ecto_sp1_M_contig12022_1358_1_vs_UNPIN3877) or (predicted_H_elongata_contig146745_3174_1_vs_UNPIN3877) or (predicted_C_linearis_contig159_3528_1_vs_UNPIN3877) or (predicted_Ecto_sp2_M_contig5676_12345_1_vs_UNPIN3877) or (predicted_Ecto_sp5_F_contig19509_4823_1_vs_UNPIN3877) or (predicted_H_paniculata_contig50766_12359_1_vs_UNPIN3877)

2. (R)-2,3-Dihydroxy-3-methylbutanoate:NADP+ oxidoreductase (isomerizing)
   (S)-2-acetolactate + NADPH + H+ -> (2R)-2,3-dihydroxy-3-methylbutanoate + NADP+  (cytosol)
   Genes: (UNPIN0121CG0080) or (UNPIN0038CG0490)

3. (R)-2,3-Dihydroxy-3-methylbutanoate hydro-lyase
   (2R)-2,3-dihydroxy-3-methylbutanoate -> 3-methyl-2-oxobutanoate + H2O  (cytosol)
   Genes: UNPIN0461CG0050 and UNPIN2777CG0010

4. L-Valine:2-oxoglutarate aminotransferase
   L-valine + 2-oxoglutarate <-> L-glutamate + 3-methyl-2-oxobutanoate  (cytosol)
   Genes: (UNPIN0010CG0320) or (UNPIN0338CG0040 and UNPIN0764CG0060) or (UNPIN0764CG0060) or (UNPIN0012CG0270) or (UNPIN1595CG0010) or (UNPIN0338CG0040 and UNPIN1595CG0010 and UNPIN0764CG0060)

Genes: UNPIN0121CG0080, UNPIN0038CG0490, predicted_E_fasciculatus_M_contig739_17074_1_vs_UNPIN3877, predicted_Ecto_sp1_M_contig5239_12757_1_vs_UNPIN3877, predicted_Ecto_sp1_M_contig3772_9924_1_vs_UNPIN3877, predicted_H_elongata_contig20719_5940_1_vs_UNPIN3877, predicted_E_crouaniorum_2c_M_contig239_7143_1_vs_UNPIN3877, predicted_H_paniculata_contig57601_13336_1_vs_UNPIN3877, predicted_Ecto_sp3_F_contig67_14774_1_vs_UNPIN3877, predicted_Ecto_sp5_F_contig11843_1344_1_vs_UNPIN3877, predicted_L_elsbetiae_contig361_10574_1_vs_UNPIN3877, predicted_S_latissima_F_contig2461_7719_1_vs_UNPIN3877, predicted_D_herbacea_M_contig1445_2624_1_vs_UNPIN3877, predicted_E_fasciculatus_M_contig203_6781_1_vs_UNPIN3877, predicted_H_elongata_contig31_9179_1_vs_UNPIN3877, predicted_D_herbacea_M_contig982_16200_1_vs_UNPIN3877, predicted_Ecto_sp2_M_contig11437_1109_1_vs_UNPIN3877, predicted_Ecto_sp2_M_contig1187_1413_1_vs_UNPIN3877, predicted_Ecto_sp1_M_contig12022_1358_1_vs_UNPIN3877, predicted_H_elongata_contig146745_3174_1_vs_UNPIN3877, predicted_C_linearis_contig159_3528_1_vs_UNPIN3877, predicted_Ecto_sp2_M_contig5676_12345_1_vs_UNPIN3877, predicted_Ecto_sp5_F_contig19509_4823_1_vs_UNPIN3877, predicted_H_paniculata_contig50766_12359_1_vs_UNPIN3877, UNPIN0010CG0320, UNPIN0338CG0040, UNPIN0764CG0060, UNPIN0012CG0270, UNPIN1595CG0010, UNPIN0461CG0050, UNPIN2777CG0010